Entner-Doudoroff pathway in Lentisphaera profundi SAORIC-696

Genome GCF_028728065.1 (Other_Bacteria); 1 of 1 orthologous groups present.

- Eda, 2-keto-3-deoxy-6-phosphogluconate aldolase (COG0800; EC 4.1.2.14): PQO03_RS03040 (WP_274151024.1, 206 aa), PQO03_RS10065 (WP_274150037.1, 57 aa), PQO03_RS15560 (WP_274154112.1, 203 aa)
  2-dehydro-3-deoxy-6-phospho-D-gluconate = D-glyceraldehyde 3-phosphate + pyruvate
